Pathway: Glycerolipid metabolism - Mycobacterium ulcerans
KEGG pathway mul00561
Organism: Mycobacterium ulcerans (Prokaryotes > Bacteria > Actinomycetota > Mycobacterium)
Derived from the reference map by orthology, which does not show that the pathway is active here.
Class: Metabolism > Lipid metabolism

Reactions
- sn-Glycerol 3-phosphate => 1-Acyl-sn-glycerol 3-phosphate. sn-Glycerol 3-phosphate + Acyl-CoA <=> 1-Acyl-sn-glycerol 3-phosphate + CoA (R00851, EC 2.3.1.15). Catalysed by glycerol-3-phosphate O-acyltransferase: plsB1 (MUL_1547).
- 1-Acyl-sn-glycerol 3-phosphate => Phosphatidate. Phosphatidate + CoA <=> 1-Acyl-sn-glycerol 3-phosphate + Acyl-CoA (R02241, EC 2.3.1.51). Catalysed by 1-acyl-sn-glycerol-3-phosphate acyltransferase: MUL_3537.
- 1,2-Diacyl-sn-glycerol => Triacylglycerol. Triacylglycerol + CoA <=> 1,2-Diacyl-sn-glycerol + Acyl-CoA (R02251, EC 2.3.1.20). Catalysed by wax synthase / diacylglycerol O-acyltransferase: MUL_2057, MUL_1193, MUL_3162, MUL_2420, MUL_2706, MUL_4351, MUL_3161, MUL_1818, MUL_3765, MUL_1313, MUL_3125, MUL_3271; diacylglycerol O-acyltransferase / trehalose O-mycolyltransferase / mycolyltransferase Ag85: fbpC (MUL_4793), fbpA (MUL_4987), fbpB (MUL_2970).
- 1-Acylglycerol => Glycerol. 1-Acylglycerol + H2O <=> Glycerol + Fatty acid (R01351, EC 3.1.1.23). Catalysed by acylglycerol lipase: MUL_1077.
- sn-Glycerol 3-phosphate => Glycerol. sn-Glycerol 3-phosphate + H2O <=> Glycerol + Orthophosphate (R00841, EC 3.1.3.21). Catalysed by glycerol-1-phosphatase: MUL_1681.
- Glycerol => sn-Glycerol 3-phosphate. ATP + Glycerol <=> ADP + sn-Glycerol 3-phosphate (R00847, EC 2.7.1.30). Catalysed by glycerol kinase: glpK (MUL_4281).
- 1,2-Diacyl-sn-glycerol => Phosphatidate. ATP + 1,2-Diacyl-sn-glycerol <=> ADP + Phosphatidate (R02240, EC 2.7.1.107). Catalysed by diacylglycerol kinase (ATP): MUL_1297.
- D-Glyceraldehyde <=> D-Glycerate. D-Glyceraldehyde + NAD+ + H2O <=> D-Glycerate + NADH + H+ (R01752, EC 1.2.1.3). Catalysed by aldehyde dehydrogenase (NAD+): MUL_4760, MUL_1122, aldA (MUL_0477), aldA_1 (MUL_0939).
- D-Glycerate => 2-Phospho-D-glycerate. D-Glycerate + ATP <=> 2-Phospho-D-glycerate + ADP (R08572, EC 2.7.1.165). Catalysed by glycerate 2-kinase: MUL_3562.
- Glycerol <=> D-Glyceraldehyde. Glycerol + NADP+ <=> D-Glyceraldehyde + NADPH + H+ (R01041, EC 1.1.1.2). Catalysed by alcohol dehydrogenase (NADP+): adh (MUL_1885).
